Pathway: Glycosaminoglycan biosynthesis - keratan sulfate - Equus przewalskii (Przewalski's horse)
KEGG pathway epz00533
Organism: Equus przewalskii (Przewalski's horse) (Eukaryotes > Animals > Mammals > Perissodactyla)
The steps and any description are KEGG's general ones. This genome's genes are matched to them by orthology.
Class: Metabolism > Glycan biosynthesis and metabolism

Genes
* FUT8 (103550210): fucosyltransferase 8 [K00717; EC 2.4.1.68]
* B4GALT1 (103555031): beta-1,4-galactosyltransferase 1 [K07966; EC 2.4.1.22, 2.4.1.90, 2.4.1.38, 2.4.1.-]
* B4GALT2 (103548278): beta-1,4-galactosyltransferase 2 [K07967; EC 2.4.1.22, 2.4.1.90, 2.4.1.38, 2.4.1.-]
* B4GALT3 (103559988): beta-1,4-galactosyltransferase 3 [K07968; EC 2.4.1.90, 2.4.1.38, 2.4.1.-]
* 103540622: beta-1 [K07968; EC 2.4.1.90, 2.4.1.38, 2.4.1.-]
* B3GNT2 (103566217): UDP-GlcNAc:betaGal beta-1,3-N-acetylglucosaminyltransferase 2 [K00741; EC 2.4.1.149]
* CHST6 (103553034): carbohydrate sulfotransferase 6 [K09671; EC 2.8.2.-]
* B4GALT4 (103547412): beta-1,4-galactosyltransferase 4 [K07969; EC 2.4.1.90, 2.4.1.275, 2.4.1.-]
* B3GNT7 (103554847): UDP-GlcNAc:betaGal beta-1,3-N-acetylglucosaminyltransferase 7 [K09664; EC 2.4.1.-]
* CHST1 (103554341): carbohydrate sulfotransferase 1 [K01022; EC 2.8.2.21]
* ST3GAL3 (103567339): CMP-N-acetylneuraminate-beta-1 [K00781; EC 2.4.3.6]
* CHST2 (103541089): carbohydrate sulfotransferase 2 [K04745; EC 2.8.2.-]
* CHST4 (103551743): carbohydrate sulfotransferase 4 [K04746; EC 2.8.2.-]
* ST3GAL1 (103555856): ST3 beta-galactoside alpha-2,3-sialyltransferase 1 [K00780; EC 2.4.3.2, 2.4.3.4]
* ST3GAL2 (103552404): ST3 beta-galactoside alpha-2,3-sialyltransferase 2 [K03368; EC 2.4.3.2, 2.4.3.4]
